# Exopolysaccharide biosynthesis - Pyrobaculum calidifontis
KEGG pathway pcl00543
Organism: Pyrobaculum calidifontis (Prokaryotes > Archaea > Thermoproteota > Pyrobaculum)
Derived from the reference map by orthology, which does not show that the pathway is active here.
Class: Metabolism > Glycan biosynthesis and metabolism

Extracellular polysaccharides or exopolysaccharides (EPS) are diverse macromolecules synthesized by microorganisms and secreted into the surrounding environment. Major parts of biofilms for bacterial communities are formed by exopolysaccharides, such as colonic acid, alginate, Psl polysaccharide, poly-N-acetyl-glucosamine and vibrio polysaccharide. Other examples of EPSs include amylovoran and stewartan in plant-pathogenic bacteria, as well as industrially used xanthan.

## Genes
* Pcal_0472: glycosyl transferase, family 2 [K11936; EC 2.4.1.-]
* Pcal_0484: glycosyl transferase, family 2 [K11936; EC 2.4.1.-]
